Chorismate biosynthesis in Thioalkalivibrio denitrificans

Class: Metabolic intermediate biosynthesis. Proteins placed by automatic annotation (unreviewed entries).

Sub-pathway: chorismate from D-erythrose 4-phosphate and phosphoenolpyruvate
Step 1 of 7: 3-deoxy-7-phosphoheptulonate synthase (EC 2.5.1.54). Genes: B1C78_04805 (A0A1V3NNT1)
  D-erythrose 4-phosphate + phosphoenolpyruvate + H2O = 7-phospho-2-dehydro-3-deoxy-D-arabino-heptonate + phosphate [RHEA:14717]
Step 2 of 7: 3-dehydroquinate synthase (EC 4.2.3.4). Genes: aroB (B1C78_14220, A0A1V3NCF9)
  7-phospho-2-dehydro-3-deoxy-D-arabino-heptonate = 3-dehydroquinate + phosphate [RHEA:21968]
Step 3 of 7: 3-dehydroquinate dehydratase (EC 4.2.1.10). Genes: aroQ (B1C78_12045, A0A1V3NE32)
  3-dehydroquinate = 3-dehydroshikimate + H2O [RHEA:21096]
Step 4 of 7: shikimate dehydrogenase (NADP(+)) (EC 1.1.1.25). Genes: aroE (B1C78_02310, A0A1V3NTK5)
  shikimate + NADP(+) = 3-dehydroshikimate + NADPH + H(+) [RHEA:17737]
Step 5 of 7: shikimate kinase (EC 2.7.1.71). Genes: aroK (B1C78_14225, A0A1V3NCF1)
  shikimate + ATP = 3-phosphoshikimate + ADP + H(+) [RHEA:13121]
Step 6 of 7: 3-phosphoshikimate 1-carboxyvinyltransferase (EC 2.5.1.19). Genes: aroA (B1C78_07140, A0A1V3NJE9)
  3-phosphoshikimate + phosphoenolpyruvate = 5-O-(1-carboxyvinyl)-3-phosphoshikimate + phosphate [RHEA:21256]
Step 7 of 7: chorismate synthase (EC 4.2.3.5). Genes: aroC (B1C78_03775, A0A1V3NQ40)
  5-O-(1-carboxyvinyl)-3-phosphoshikimate = chorismate + phosphate [RHEA:21020]
